Organism: Novosphingobium ginsenosidimutans. Proteins placed by automatic annotation (unreviewed entries).

Sub-pathway: phosphatidylethanolamine from CDP-diacylglycerol
Step 2 of 2: phosphatidylserine decarboxylase (EC 4.1.1.65). Genes: psd (FRF71_11635, A0A5B8S5N8)
  a 1,2-diacyl-sn-glycero-3-phospho-L-serine + H(+) = a 1,2-diacyl-sn-glycero-3-phosphoethanolamine + CO2 [RHEA:20828]

Pathway: phosphatidylethanolamine biosynthesis (phospholipid metabolism) in Novosphingobium ginsenosidimutans.
